# Flagellar assembly - Obesumbacterium proteus
KEGG pathway opo02040
Organism: Obesumbacterium proteus (Prokaryotes > Bacteria > Enterobacteria > Obesumbacterium)
Derived from the reference map by orthology, which does not show that the pathway is active here.
Class: Cellular Processes > Cell motility

Genes
DSM2777_03755: flagellar hook-basal body protein FliE [K02408]
DSM2777_10950: flagellar hook-basal body complex protein FliE [K02408]
DSM2777_22375: flagellar hook-basal body complex protein FliE [K02408]
fliF (DSM2777_03760): flagellar MS-ring protein [K02409]
fliF (DSM2777_22370): flagellar M-ring protein FliF [K02409]
fliG (DSM2777_10940): flagellar motor switch protein FliG [K02410]
fliG (DSM2777_22365): flagellar motor switch protein FliG [K02410]
fliH (DSM2777_03770): flagellar assembly protein H [K02411]
DSM2777_10935: flagellar assembly protein FliH [K02411]
DSM2777_22360: flagellar biosynthesis/type III secretory pathway protein [K02411]
fliI (DSM2777_03775): flagellar protein export ATPase FliI [K02412; EC 7.4.2.8]
fliI (DSM2777_10930): EscN/YscN/HrcN family type III secretion system ATPase [K02412; EC 7.4.2.8]
fliI (DSM2777_22355): EscN/YscN/HrcN family type III secretion system ATPase [K02412; EC 7.4.2.8]
fliJ (DSM2777_10925): flagellar protein FliJ [K02413]
DSM2777_22350: flagellar biosynthesis protein FliJ [K02413]
DSM2777_03925: hypothetical protein [K02414]
DSM2777_10920: flagellar hook-length control protein [K02414]
DSM2777_22345: hypothetical protein [K02414]
DSM2777_03930: flagellar biogenesis protein [K02415]
fliL (DSM2777_10910): flagellar basal body-associated protein FliL [K02415]
DSM2777_22340: flagellar basal body-associated protein FliL [K02415]
DSM2777_03745: flagellar motor switch protein FliM [K02416]
fliM (DSM2777_10905): flagellar motor switch protein FliM [K02416]
fliM (DSM2777_22335): flagellar motor switch protein FliM [K02416]
DSM2777_03740: flagellar motor switch protein FliN [K02417]
fliN (DSM2777_10900): flagellar motor switch protein FliN [K02417]
fliN (DSM2777_22330): flagellar motor switch protein FliN [K02417]
DSM2777_10895: flagellar biogenesis protein [K02418]
DSM2777_22325: hypothetical protein [K02418]
DSM2777_03735: flagellar biosynthesis protein flip [K02419]
fliP (DSM2777_10890): flagellar biosynthetic protein FliP [K02419]
fliP (DSM2777_22320): flagellar biosynthetic protein FliP [K02419]
DSM2777_03730: flagellar biosynthetic protein FliQ [K02420]
fliQ (DSM2777_10885): flagellar biosynthetic protein FliQ [K02420]
fliQ (DSM2777_22315): flagellar biosynthetic protein FliQ [K02420]
DSM2777_03725: flagellar biosynthetic protein FliR [K02421]
fliR (DSM2777_10880): flagellar biosynthetic protein FliR [K02421]
fliR (DSM2777_22310): flagellar biosynthetic protein FliR [K02421]
DSM2777_10805: flagellar protein FlhE [K03516]
DSM2777_22410: flagellar protein FlhE [K03516]
DSM2777_03715: flagellar biosynthesis protein FlhA [K02400]
DSM2777_10800: flagellar biosynthesis protein FlhA [K02400]
DSM2777_22405: flagellar biosynthesis protein FlhA [K02400]
DSM2777_03720: flagellar biosynthetic protein FlhB [K02401]
flhB (DSM2777_10795): flagellar biosynthetic protein FlhB [K02401]
DSM2777_03825: flagellar biosynthesis protein FlgA [K02386]
DSM2777_10820: flagellar biosynthesis protein FlgA [K02386]
DSM2777_22530: hypothetical protein [K02386]
flgB (DSM2777_03830): flagellar biosynthesis protein FlgB [K02387]
DSM2777_22525: flagellar biosynthesis protein FlgB [K02387]
DSM2777_03835: flagellar basal-body rod protein FlgC [K02388]
flgC (DSM2777_10830): flagellar basal body rod protein FlgC [K02388]
flgC (DSM2777_22520): flagellar basal body rod protein FlgC [K02388]
flgD (DSM2777_03840): flagellar basal body rod modification protein [K02389]
flgD (DSM2777_10835): flagellar basal body rod modification protein [K02389]
DSM2777_22515: flagellar biosynthesis protein FlgD [K02389]
flgE (DSM2777_03845): flagellar biosynthesis protein FlgE [K02390]
flgE (DSM2777_10840): flagellar biosynthesis protein FlgE [K02390]
DSM2777_22510: flagellar biosynthesis protein FlgE [K02390]
DSM2777_03850: flagellar biosynthesis protein FlgF [K02391]
flgF (DSM2777_10845): flagellar biosynthesis protein FlgF [K02391]
flgF (DSM2777_22505): flagellar biosynthesis protein FlgF [K02391]
flgG (DSM2777_03855): flagellar basal-body rod protein FlgG [K02392]
flgG (DSM2777_10850): flagellar basal-body rod protein FlgG [K02392]
flgG (DSM2777_22500): flagellar basal-body rod protein FlgG [K02392]
flgH (DSM2777_03860): flagellar basal body L-ring protein [K02393]
DSM2777_10855: flagellar basal body L-ring protein [K02393]
flgH (DSM2777_22495): flagellar basal body L-ring protein [K02393]
DSM2777_03865: flagellar biosynthesis protein FlgI [K02394]
flgI (DSM2777_10860): flagellar biosynthesis protein FlgA [K02394]
flgI (DSM2777_22490): flagellar biosynthesis protein FlgA [K02394]
DSM2777_03870: peptidoglycan hydrolase [K02395]
flgJ (DSM2777_10865): flagellar rod assembly protein/muramidase FlgJ [K02395]
flgJ (DSM2777_22485): flagellar rod assembly protein/muramidase FlgJ [K02395]
DSM2777_03875: flagellar hook-associated protein FlgK [K02396]
DSM2777_22480: flagellar biosynthesis protein FlgK [K02396]
DSM2777_03880: flagellar hook-associated protein [K02397]
flgL (DSM2777_10875): flagellar biosynthesis protein FlgL [K02397]
DSM2777_22475: flagellar biosynthesis protein FlgL [K02397]
DSM2777_03900: flagellin [K02406]
DSM2777_03905: flagellin [K02406]
DSM2777_14580: flagellin [K02406]
DSM2777_22430: flagellin [K02406]
DSM2777_03910: flagellar hook-associated protein [K02407]
DSM2777_14575: flagellar hook protein FliD [K02407]
DSM2777_22425: flagellar cap protein [K02407]
DSM2777_03915: flagellar export chaperone FliS [K02422]
fliS (DSM2777_14570): flagellar protein FliS [K02422]
fliS (DSM2777_22420): flagellar protein FliS [K02422]
DSM2777_14565: repressor [K02423]
DSM2777_22415: hypothetical protein [K02423]
DSM2777_03940: flagellar motor stator protein MotA [K02556]
DSM2777_09160: flagellar motor stator protein MotA [K02556]
DSM2777_22455: flagellar motor stator protein MotA [K02556]
DSM2777_03945: flagellar motor protein B [K02557]
motB (DSM2777_09165): flagellar motor protein MotB [K02557]
DSM2777_03820: flagellar biosynthesis protein FlgM [K02398]
DSM2777_10815: flagellar biosynthesis anti-sigma factor FlgM [K02398]
DSM2777_22535: hypothetical protein [K02398]
DSM2777_03815: hypothetical protein [K02399]
DSM2777_10810: flagella synthesis protein [K02399]
DSM2777_22540: hypothetical protein [K02399]
DSM2777_15625: amino acid ABC transporter substrate-binding protein [K02424]
DSM2777_14590: flagellar regulatory protein FliZ [K02425]
DSM2777_22280: RNA polymerase sigma factor RpoD [K03086]
DSM2777_09150: flagellar transcriptional activator FlhD [K02403]
DSM2777_22465: flagellar transcriptional activator FlhD [K02403]
DSM2777_09155: transcriptional activator FlhC [K02402]
DSM2777_22460: transcriptional activator FlhC [K02402]
DSM2777_06455: RNA polymerase sigma-54 factor [K03092]
DSM2777_03935: RNA polymerase sigma factor FliA [K02405]
fliA (DSM2777_14585): RNA polymerase sigma factor FliA [K02405]
fliA (DSM2777_22470): RNA polymerase sigma factor FliA [K02405]
